Organism: Arabidopsis thaliana
Source: MapMan bin assignment (Mercator4 X4, Ensembl Plants 39)

Genes assigned to this bin (1):
- CH1 (Pheophorbide a oxygenase family protein with Rieske 2Fe-2S domain-containing protein)

MapMan bin: Coenzyme metabolism > tetrapyrrol biosynthesis > chlorophyll metabolism > chlorophyll(ide) interconversions > chlorophyllide a oxygenase
Identifier: 7.12.6.6.1
Parent bin: Coenzyme metabolism > tetrapyrrol biosynthesis > chlorophyll metabolism > chlorophyll(ide) interconversions
